Pathway: Bacterial secretion system - Pampinifervens diazotrophicum
KEGG pathway pdiz03070
Organism: Pampinifervens diazotrophicum (Prokaryotes > Bacteria > Aquificota > Pampinifervens)
Derived from the reference map by orthology, which does not show that the pathway is active here.
Only part of this genome's gene assignments is listed here.
Class: Environmental Information Processing > Membrane transport

Genes:
  secA (IAE16_06625): preprotein translocase subunit SecA [K03070; EC 7.4.2.8]
  secE (IAE16_01215): preprotein translocase subunit SecE [K03073]
  secF (IAE16_03415): preprotein translocase subunit SecF [K03074]
  secG (IAE16_02280): preprotein translocase subunit SecG [K03075]
  secY (IAE16_01705): preprotein translocase subunit SecY [K03076]
  ffh (IAE16_01390): signal recognition particle subunit SRP54 [K03106; EC 3.6.5.4]
  ftsY (IAE16_02005): fused signal recognition particle receptor [K03110]
  tatC (IAE16_04570): sec-independent protein translocase protein TatC [K03118]
  yajC (IAE16_09330): preprotein translocase subunit YajC [K03210]
  yidC (IAE16_03545): YidC/Oxa1 family membrane protein insertase [K03217]
